L-methionine degradation II in Corynebacterium pseudopelargi
Subsystem of Corynebacterium-Pseudopelargi (paromita98/RECONSTRUCTION-OF-GENOME-SCALE-METABOLIC-MODEL), a genome-scale metabolic model of Corynebacterium pseudopelargi. It holds 4 reactions and 3 genes.

- H2O + L-Methionine => NH3 + MTTL + 2-Oxobutyrate in the cytosol. L-methionine methanethiol-lyase (deaminating;2-oxobutanoate-forming) (EC 4.4.1.11), encoded by NZ_CP033898_1_1880594_1881892 or NZ_CP033898_1_538565_539707. KEGG R00654; MetaNetX MNXR101474.
- H2O + Selenomethionine <=> NH3 + 2-Oxobutyrate + Methaneselenol in the cytosol. Selenomethionine methanethiol-lyase (deaminating) (EC 4.4.1.1, 4.2.1.15), encoded by NZ_CP033898_1_538592_539713. KEGG R04770; MetaNetX MNXR109104.
- L-Methionine <=> MTTL + 2-Aminobut-2-enoate in the cytosol. L-methionine methanethiol-lyase (EC 4.4.1.11), encoded by NZ_CP033898_1_1880594_1881892 or NZ_CP033898_1_538565_539707. KEGG R08635; MetaNetX MNXR112155.
- H2O + 2-Aminobut-2-enoate => NH3 + 2-Oxobutyrate in the cytosol. 2-Aminobut-2-enoate aminohydrolase (spontaneous) (EC 4.4.1.1, 4.2.1.15), encoded by NZ_CP033898_1_538592_539713. KEGG R08637; MetaNetX MNXR112157.